A KEGG organism pathway
Organism: Paenibacillus elgii (Prokaryotes > Bacteria > Bacilli > Paenibacillus)
Derived from the reference map by orthology, which does not show that the pathway is active here.
Only part of this genome's gene assignments is listed here.

Reactions:
- myo-Inositol <=> 2,4,6/3,5-Pentahydroxycyclohexanone. myo-Inositol + NAD+ <=> 2,4,6/3,5-Pentahydroxycyclohexanone + NADH + H+ (R01183, EC 1.1.1.18). Catalysed by myo-inositol 2-dehydrogenase / D-chiro-inositol 1-dehydrogenase: iolG (ACJ7K1_04410).
- 2,4,6/3,5-Pentahydroxycyclohexanone <=> 3D-3,5/4-Trihydroxycyclohexane-1,2-dione. 2,4,6/3,5-Pentahydroxycyclohexanone <=> 3D-3,5/4-Trihydroxycyclohexane-1,2-dione + H2O (R02782, EC 4.2.1.44). Catalysed by inosose dehydratase: iolE (ACJ7K1_04370).
- 2-Deoxy-5-keto-D-gluconic acid => 2-Deoxy-5-keto-D-gluconic acid 6-phosphate. 2-Deoxy-5-keto-D-gluconic acid + ATP <=> 2-Deoxy-5-keto-D-gluconic acid 6-phosphate + ADP (R05661, EC 2.7.1.92). Catalysed by 5-dehydro-2-deoxygluconokinase: iolC (ACJ7K1_04380).
- Glycerone phosphate => D-Glyceraldehyde 3-phosphate. D-Glyceraldehyde 3-phosphate <=> Glycerone phosphate (R01015, EC 5.3.1.1). Catalysed by triosephosphate isomerase (TIM): tpiA (ACJ7K1_30170).
- 1D-chiro-Inositol <=> 1-Keto-D-chiro-inositol. 1D-chiro-Inositol + NAD+ <=> 1-Keto-D-chiro-inositol + NADH + H+ (R09951, EC 1.1.1.369). Catalysed by myo-inositol 2-dehydrogenase / D-chiro-inositol 1-dehydrogenase: iolG.

The pathway described above: Inositol phosphate metabolism - Paenibacillus elgii
KEGG pathway pelg00562
Class: Metabolism > Carbohydrate metabolism
